# Alanine, aspartate and glutamate metabolism - Saccharomonospora viridis
KEGG pathway svi00250
Organism: Saccharomonospora viridis (Prokaryotes > Bacteria > Actinomycetota > Saccharomonospora)
Genes are placed on KEGG's reference pathway by orthology. The organism may not use every step.
Class: Metabolism > Amino acid metabolism

GABA (gamma-Aminobutyrate) shunt (module M00027, partly present):
(1) L-Glutamate => 4-Aminobutanoate. Reaction R00261. No gene is listed for this step.
(2) 4-Aminobutanoate <=> Succinate semialdehyde. 4-Aminobutanoate + 2-Oxoglutarate <=> Succinate semialdehyde + L-Glutamate (R01648, EC 2.6.1.19). Catalysed by 4-aminobutyrate aminotransferase: Svir_30190.
(3) Succinate semialdehyde => Succinate. Succinate semialdehyde + NAD+ + H2O <=> Succinate + NADH + H+ (R00713, EC 1.2.1.16). Catalysed by succinate-semialdehyde dehydrogenase / glutarate-semialdehyde dehydrogenase: Svir_36980, Svir_30180, Svir_24720. Alternatively: Succinate semialdehyde + NADP+ + H2O <=> Succinate + NADPH + H+ (R00714, EC 1.2.1.16, 1.2.1.79). Catalysed by succinate-semialdehyde dehydrogenase / glutarate-semialdehyde dehydrogenase: Svir_36980, Svir_30180, Svir_24720.

Further reactions:
L-Glutamate <=> Ammonia + 2-Oxoglutarate. L-Glutamate + NAD+ + H2O <=> 2-Oxoglutarate + Ammonia + NADH + H+ (R00243, EC 1.4.1.2, 1.4.1.3). Catalysed by glutamate dehydrogenase (NAD(P)+): Svir_22490; glutamate dehydrogenase: Svir_11780.
L-Glutamate <=> Ammonia + 2-Oxoglutarate. L-Glutamate + NADP+ + H2O <=> 2-Oxoglutarate + Ammonia + NADPH + H+ (R00248, EC 1.4.1.13, 1.4.1.3, 1.4.1.4). Catalysed by glutamate dehydrogenase (NAD(P)+): Svir_22490; glutamate dehydrogenase (NADP+): Svir_32600; glutamate synthase (NADPH) large chain: Svir_28040; glutamate synthase (NADPH) small chain: Svir_28030.
L-Glutamine + 2-Oxoglutarate => L-Glutamate. 2 L-Glutamate + NADP+ <=> L-Glutamine + 2-Oxoglutarate + NADPH + H+ (R00114, EC 1.4.1.13). Catalysed by glutamate synthase (NADPH) large chain: Svir_28040; glutamate synthase (NADPH) small chain: Svir_28030.
L-Glutamate => L-Glutamine. ATP + L-Glutamate + Ammonia <=> ADP + Orthophosphate + L-Glutamine (R00253, EC 6.3.1.2). Catalysed by glutamine synthetase: Svir_07430, Svir_07500.
L-Glutamine => Ammonia + L-Glutamate. L-Glutamine + H2O <=> L-Glutamate + Ammonia (R00256, EC 3.5.1.2, 6.3.5.5). Catalysed by carbamoyl-phosphate synthase large subunit: Svir_15590; carbamoyl-phosphate synthase small subunit: Svir_15580; phosphoribosylformylglycinamidine synthase subunit PurQ / glutaminase: Svir_37990.
L-Glutamine => Carbamoyl phosphate. 2 ATP + L-Glutamine + HCO3- + H2O <=> 2 ADP + Orthophosphate + L-Glutamate + Carbamoyl phosphate (R00575, EC 6.3.5.5). Catalysed by carbamoyl-phosphate synthase large subunit: Svir_15590; carbamoyl-phosphate synthase small subunit: Svir_15580.
2-Oxoglutaramate => 2-Oxoglutarate. 2-Oxoglutaramate + H2O <=> 2-Oxoglutarate + Ammonia (R00269, EC 3.5.1.3). Catalysed by omega-amidase: Svir_08660.
L-Glutamine => D-Glucosamine 6-phosphate. L-Glutamine + D-Fructose 6-phosphate <=> L-Glutamate + D-Glucosamine 6-phosphate (R00768, EC 2.6.1.16). Catalysed by glutamine---fructose-6-phosphate transaminase (isomerizing): Svir_34700, Svir_04560.
L-Glutamine => 5-Phosphoribosylamine. 5-Phosphoribosylamine + Diphosphate + L-Glutamate <=> L-Glutamine + 5-Phospho-alpha-D-ribose 1-diphosphate + H2O (R01072, EC 2.4.2.14). Catalysed by amidophosphoribosyltransferase: Svir_37880.
(S)-1-Pyrroline-5-carboxylate <=> L-Glutamate. (S)-1-Pyrroline-5-carboxylate + NAD+ + 2 H2O <=> L-Glutamate + NADH + H+ (R00707, EC 1.2.1.88). Catalysed by 1-pyrroline-5-carboxylate dehydrogenase: Svir_30800.
(S)-1-Pyrroline-5-carboxylate <=> L-Glutamate. (S)-1-Pyrroline-5-carboxylate + NADP+ + 2 H2O <=> L-Glutamate + NADPH + H+ (R00708, EC 1.2.1.88). Catalysed by 1-pyrroline-5-carboxylate dehydrogenase: Svir_30800.
2-Oxosuccinamate => Oxaloacetate. 2-Oxosuccinamate + H2O <=> Oxaloacetate + Ammonia (R00348, EC 3.5.1.3). Catalysed by omega-amidase: Svir_08660.
L-Aspartate <=> Oxaloacetate. L-Aspartate + 2-Oxoglutarate <=> Oxaloacetate + L-Glutamate (R00355, EC 2.6.1.1). Catalysed by aspartate aminotransferase: Svir_23570, Svir_03600.
L-Aspartate => Oxaloacetate. L-Aspartate + H2O + Oxygen <=> Oxaloacetate + Ammonia + Hydrogen peroxide (R00357, EC 1.4.3.16). Catalysed by L-aspartate oxidase: Svir_10840.
L-Asparagine => L-Aspartate. L-Asparagine + H2O <=> L-Aspartate + Ammonia (R00485, EC 3.5.1.1). Catalysed by L-asparaginase: Svir_39060.
L-Aspartate <=> L-Asparagine. ATP + L-Aspartate + L-Glutamine + H2O <=> AMP + Diphosphate + L-Asparagine + L-Glutamate (R00578, EC 6.3.5.4). Catalysed by asparagine synthase (glutamine-hydrolysing): Svir_10620, Svir_02110.
L-Aspartate => N6-(1,2-Dicarboxyethyl)-AMP. GTP + IMP + L-Aspartate <=> GDP + Orthophosphate + N6-(1,2-Dicarboxyethyl)-AMP (R01135, EC 6.3.4.4). Catalysed by adenylosuccinate synthase: Svir_38190.
N6-(1,2-Dicarboxyethyl)-AMP => Fumarate. N6-(1,2-Dicarboxyethyl)-AMP <=> Fumarate + AMP (R01083, EC 4.3.2.2). Catalysed by adenylosuccinate lyase: Svir_38040.
L-Aspartate => N-Carbamoyl-L-aspartate. Carbamoyl phosphate + L-Aspartate <=> Orthophosphate + N-Carbamoyl-L-aspartate (R01397, EC 2.1.3.2). Catalysed by aspartate carbamoyltransferase catalytic subunit: Svir_15550.
L-Aspartate => N-(L-Arginino)succinate. ATP + L-Citrulline + L-Aspartate <=> AMP + Diphosphate + N-(L-Arginino)succinate (R01954, EC 6.3.4.5). Catalysed by argininosuccinate synthase: Svir_25570.
N-(L-Arginino)succinate => Fumarate. N-(L-Arginino)succinate <=> Fumarate + L-Arginine (R01086, EC 4.3.2.1). Catalysed by argininosuccinate lyase: Svir_25560.
